Organism: Medicago truncatula. PlantSEED functional roles with their genes and reactions; genes were assigned by protein similarity to curated Arabidopsis enzymes.

Adenosine kinase (EC 2.7.1.20)
  genes: Medtr1g064060.1, Medtr4g461070.1
  ATP + Adenosine <=> ADP + AMP + H+
Adenine phosphoribosyltransferase (EC 2.4.2.7)
  genes: Medtr3g103010.1
  PPi + AMP <=> PRPP + Adenine
Guanine phosphoribosyltransferase (EC 2.4.2.8)
  genes: Medtr1g097460.1
  PPi + GMP <=> PRPP + Guanine
Adenosine nucleosidase (EC 3.2.2.7)
  genes: Medtr2g020750.1, Medtr2g020760.1, Medtr4g118590.1, Medtr4g118570.1, Medtr7g104270.1
  H2O + Adenosine => Adenine + beta-D-Ribofuranose

PlantSEED subsystem: Purine salvage.
Class: Nucleic acids
MetaCyc pathways covered: guanine and guanosine salvage II; adenine and adenosine salvage II; adenine and adenosine salvage VI